Coenzyme F0 biosynthesis in Streptomyces eurocidicus

Class: Cofactor biosynthesis. Proteins placed by automatic annotation (unreviewed entries).

Member: 5-amino-6-(D-ribitylamino)uracil--L-tyrosine 4-hydroxyphenyl transferase (EC 2.5.1.147); 7,8-didemethyl-8-hydroxy-5-deazariboflavin synthase (EC 4.3.1.32). Genes: fbiC (AF335_23020, A0A2N8NSJ0)
  5-amino-6-(D-ribitylamino)uracil + L-tyrosine + S-adenosyl-L-methionine = 5-amino-5-(4-hydroxybenzyl)-6-(D-ribitylimino)-5,6-dihydrouracil + 2-iminoacetate + 5'-deoxyadenosine + L-methionine + H(+) [RHEA:55200]
  5-amino-5-(4-hydroxybenzyl)-6-(D-ribitylimino)-5,6-dihydrouracil + S-adenosyl-L-methionine = 7,8-didemethyl-8-hydroxy-5-deazariboflavin + 5'-deoxyadenosine + L-methionine + NH4(+) + H(+) [RHEA:55204]
